MapMan bin: Protein translocation > endoplasmic reticulum > co-translational insertion system > Sec61 subcomplex > subunit alpha
Species: Vanilla planifolia
Database: MapMan bin assignment (PLAZA 5.0)
Identifier: 23.3.1.3.1
Parent bin: Protein translocation > endoplasmic reticulum > co-translational insertion system > Sec61 subcomplex

Genes assigned to this bin (2):
- HPP92_007733
- HPP92_023600
